Chorismate biosynthesis in Acuticoccus sediminis

Class: Metabolic intermediate biosynthesis. Proteins placed by automatic annotation (unreviewed entries).

Sub-pathway: chorismate from D-erythrose 4-phosphate and phosphoenolpyruvate
Step 2 of 7: 3-dehydroquinate synthase (EC 4.2.3.4). Genes: aroB (DLJ53_22230, A0A8B2NQH5)
  7-phospho-2-dehydro-3-deoxy-D-arabino-heptonate = 3-dehydroquinate + phosphate [RHEA:21968]
Step 3 of 7: 3-dehydroquinate dehydratase (EC 4.2.1.10). Genes: aroQ (DLJ53_09440, A0A8B2NRU8), aroQ (DLJ53_04675, A0A8B2P1D1), aroQ (DLJ53_07735, A0A8B2P2Z9)
  3-dehydroquinate = 3-dehydroshikimate + H2O [RHEA:21096]
Step 4 of 7: shikimate dehydrogenase (NADP(+)) (EC 1.1.1.25). Genes: DLJ53_10430 (A0A8B2NVN1), aroE (DLJ53_02450, A0A8B2P0A7)
  shikimate + NADP(+) = 3-dehydroshikimate + NADPH + H(+) [RHEA:17737]
Step 5 of 7: shikimate kinase (EC 2.7.1.71). Genes: aroK (DLJ53_22225, A0A8B2NPY6)
  shikimate + ATP = 3-phosphoshikimate + ADP + H(+) [RHEA:13121]
Step 6 of 7: 3-phosphoshikimate 1-carboxyvinyltransferase (EC 2.5.1.19). Genes: aroA (DLJ53_07965, A0A8B2NW51)
  3-phosphoshikimate + phosphoenolpyruvate = 5-O-(1-carboxyvinyl)-3-phosphoshikimate + phosphate [RHEA:21256]
Step 7 of 7: chorismate synthase (EC 4.2.3.5). Genes: aroC (DLJ53_26335, A0A8B2NQD2)
  5-O-(1-carboxyvinyl)-3-phosphoshikimate = chorismate + phosphate [RHEA:21020]
